Pathway: Biotin metabolism - Kosakonia sp. MUSA4
KEGG pathway kou00780
Organism: Kosakonia sp. MUSA4 (Prokaryotes > Bacteria > Enterobacteria > Kosakonia)
Projected from a reference pathway through KEGG orthologs, so not all of it need apply to this organism.
Class: Metabolism > Metabolism of cofactors and vitamins

Pimeloyl-ACP biosynthesis, BioC-BioH pathway, malonyl-ACP => pimeloyl-ACP (module M00572, complete in this genome):
1) Malonyl-[acyl-carrier protein] => Malonyl-[acp] methyl ester. S-Adenosyl-L-methionine + Malonyl-[acyl-carrier protein] <=> S-Adenosyl-L-homocysteine + Malonyl-[acp] methyl ester (R09543, EC 2.1.1.197). Catalysed by malonyl-CoA O-methyltransferase: C0557_07365.
2) Malonyl-[acp] methyl ester => 3-Ketoglutaryl-[acp] methyl ester. Malonyl-[acp] methyl ester + Malonyl-[acyl-carrier protein] <=> 3-Ketoglutaryl-[acp] methyl ester + CO2 + Acyl-carrier protein (R10115, EC 2.3.1.179, 2.3.1.41). Catalysed by 3-oxoacyl-[acyl-carrier-protein] synthase I: C0557_17570; 3-oxoacyl-[acyl-carrier-protein] synthase II: fabF (C0557_03635), C0557_04440, fabF (C0557_09240).
3) 3-Ketoglutaryl-[acp] methyl ester => 3-Hydroxyglutaryl-[acp] methyl ester. 3-Ketoglutaryl-[acp] methyl ester + NADPH + H+ <=> 3-Hydroxyglutaryl-[acp] methyl ester + NADP+ (R10116, EC 1.1.1.100). Catalysed by 3-oxoacyl-[acyl-carrier protein] reductase: C0557_04425, C0557_06440, C0557_08740, C0557_09230, C0557_21525.
4) 3-Hydroxyglutaryl-[acp] methyl ester => Enoylglutaryl-[acp] methyl ester. 3-Hydroxyglutaryl-[acp] methyl ester <=> Enoylglutaryl-[acp] methyl ester + H2O (R10117, EC 4.2.1.59). Catalysed by 3-hydroxyacyl-[acyl-carrier-protein] dehydratase: fabZ (C0557_03520).
5) Enoylglutaryl-[acp] methyl ester => Glutaryl-[acp] methyl ester. Enoylglutaryl-[acp] methyl ester + NADPH + H+ <=> Glutaryl-[acp] methyl ester + NADP+ (R10118, EC 1.3.1.10). Catalysed by enoyl-[acyl-carrier protein] reductase I: C0557_13035.
6) Glutaryl-[acp] methyl ester => 3-Ketopimeloyl-[acp] methyl ester. Glutaryl-[acp] methyl ester + Malonyl-[acyl-carrier protein] <=> 3-Ketopimeloyl-[acp] methyl ester + CO2 + Acyl-carrier protein (R10119, EC 2.3.1.179, 2.3.1.41). Catalysed by 3-oxoacyl-[acyl-carrier-protein] synthase I: C0557_17570; 3-oxoacyl-[acyl-carrier-protein] synthase II: fabF, C0557_04440.
7) 3-Ketopimeloyl-[acp] methyl ester => 3-Hydroxypimeloyl-[acp] methyl ester. 3-Ketopimeloyl-[acp] methyl ester + NADPH + H+ <=> 3-Hydroxypimeloyl-[acp] methyl ester + NADP+ (R10120, EC 1.1.1.100). Catalysed by 3-oxoacyl-[acyl-carrier protein] reductase: C0557_04425, C0557_06440, C0557_08740, C0557_09230, C0557_21525.
8) 3-Hydroxypimeloyl-[acp] methyl ester => Enoylpimeloyl-[acp] methyl ester. 3-Hydroxypimeloyl-[acp] methyl ester <=> Enoylpimeloyl-[acp] methyl ester + H2O (R10121, EC 4.2.1.59). Catalysed by 3-hydroxyacyl-[acyl-carrier-protein] dehydratase: fabZ.
9) Enoylpimeloyl-[acp] methyl ester => Pimeloyl-[acyl-carrier protein] methyl ester. Enoylpimeloyl-[acp] methyl ester + NADPH + H+ <=> Pimeloyl-[acyl-carrier protein] methyl ester + NADP+ (R10122, EC 1.3.1.10). Catalysed by enoyl-[acyl-carrier protein] reductase I: C0557_13035.
10) Pimeloyl-[acyl-carrier protein] methyl ester => Pimeloyl-[acyl-carrier protein]. Pimeloyl-[acyl-carrier protein] methyl ester + H2O <=> Pimeloyl-[acyl-carrier protein] + Methanol (R09725, EC 3.1.1.85). Catalysed by pimeloyl-[acyl-carrier protein] methyl ester esterase: C0557_24460.

Biotin biosynthesis, pimeloyl-ACP/CoA => biotin (module M00123, complete in this genome):
1) Pimeloyl-[acyl-carrier protein] => 8-Amino-7-oxononanoate. Pimeloyl-[acyl-carrier protein] + L-Alanine <=> 8-Amino-7-oxononanoate + Acyl-carrier protein + CO2 (R10124, EC 2.3.1.47). Catalysed by 8-amino-7-oxononanoate synthase: bioF (C0557_07360).
2) New starting compound: Pimeloyl-CoA => 8-Amino-7-oxononanoate. Pimeloyl-CoA + L-Alanine <=> 8-Amino-7-oxononanoate + CoA + CO2 (R03210, EC 2.3.1.47). Catalysed by 8-amino-7-oxononanoate synthase: bioF.
3) 8-Amino-7-oxononanoate => 7,8-Diaminononanoate. S-Adenosyl-L-methionine + 8-Amino-7-oxononanoate <=> S-Adenosyl-4-methylthio-2-oxobutanoate + 7,8-Diaminononanoate (R03231, EC 2.6.1.62). Catalysed by adenosylmethionine---8-amino-7-oxononanoate aminotransferase: C0557_07350.
4) 7,8-Diaminononanoate => Dethiobiotin. ATP + 7,8-Diaminononanoate + CO2 <=> ADP + Orthophosphate + Dethiobiotin (R03182, EC 6.3.3.3). Catalysed by dethiobiotin synthetase: bioD (C0557_07370), C0557_11075.
5) Dethiobiotin => Biotin. Dethiobiotin + Sulfur donor + 2 S-Adenosyl-L-methionine + 2 e- + 2 H+ <=> Biotin + 2 L-Methionine + 2 5'-Deoxyadenosine (R01078, EC 2.8.1.6). Catalysed by biotin synthase: C0557_07355.

Further reactions:
8-Amino-7-(carboxyamino)nonanoate => Dethiobiotin. 8-Amino-7-(carboxyamino)nonanoate + ATP <=> Dethiobiotin + ADP + Orthophosphate (R12934, EC 6.3.3.3). Catalysed by dethiobiotin synthetase: bioD, C0557_11075.
Biotin => Biotinyl-5'-AMP. ATP + Biotin <=> Diphosphate + Biotinyl-5'-AMP (R01074, EC 6.3.4.15). Catalysed by BirA family transcriptional regulator, biotin operon repressor / biotin---[acetyl-CoA-carboxylase] ligase: C0557_27540.
Biotinyl-5'-AMP => Holo-[carboxylase]. Biotinyl-5'-AMP + Apo-[carboxylase] <=> AMP + Holo-[carboxylase] (R05145, EC 6.3.4.15). Catalysed by BirA family transcriptional regulator, biotin operon repressor / biotin---[acetyl-CoA-carboxylase] ligase: C0557_27540.
Biotin sulfoxide => Biotin. Biotin sulfoxide + NADPH + H+ <=> Biotin + NADP+ + H2O (R10127, EC 1.-.-.-). Catalysed by biotin/methionine sulfoxide reductase: C0557_24915, C0557_25310.

Modules complete in this genome:
Biotin biosynthesis, pimeloyl-ACP/CoA => biotin (M00123)
Pimeloyl-ACP biosynthesis, BioC-BioH pathway, malonyl-ACP => pimeloyl-ACP (M00572)
